Organism: Marchantia polymorpha
Source: MapMan bin assignment (MapMan store resource 538)

Genes assigned to this bin (1):
- mapoly0224s0002

MapMan bin: Vesicle trafficking > multi-pathway trafficking regulation > vesicle tethering > TRAPP-II complex-specific components > plant-specific component TRIPP
Identifier: 22.5.2.6.5
Parent bin: Vesicle trafficking > multi-pathway trafficking regulation > vesicle tethering > TRAPP-II complex-specific components
